Regulon: Do008151.1 targets
Species: Dichanthelium oligosanthes
Database: PlantRegMap
Method: promoter scan with the factor's binding motif, no further support

Genes with the motif in their promoter (468):
Do006392.1, Do025558.1, Do017252.1, Do017118.1, Do027212.1, Do026769.1, Do022553.1, Do000344.1, Do019554.1, Do019932.1, Do021861.1, Do001252.1, Do008328.1, Do006493.1, Do020273.1, Do010401.1, Do018306.1, Do011705.1, Do005062.1, Do005227.1, Do002426.1, Do019806.1, Do023705.1, Do007417.1, Do008982.1,
Do019470.1, Do000273.1, Do023588.1, Do016818.1, Do012407.1, Do009345.1, Do021635.1, Do020687.1, Do007161.1, Do022967.1, Do002046.1, Do021485.1, Do004016.1, Do016185.1, Do023046.1, Do019791.1, Do015494.1, Do022739.1, Do023458.1, Do025671.1, Do019064.1, Do006822.1, Do004283.1, Do010474.1, Do010026.1,
Do024766.1, Do015878.1, Do012920.1, Do021573.1, Do019111.1, Do010830.1, Do013720.1, Do003416.1, Do000333.1, Do024024.1, Do015769.1, Do024722.1, Do013993.1, Do017856.1, Do020083.1, Do019071.1, Do002373.1, Do001480.1, Do021237.1, Do012406.1, Do018734.1, Do017954.1, Do028137.1, Do029240.1, Do022506.1,
Do025535.1, Do005069.1, Do003255.1, Do014887.1, Do017539.1, Do025566.1, Do021986.1, Do003561.1, Do003052.1, Do029772.1, Do006359.1, Do018031.1, Do025554.1, Do019770.1, Do013710.1, Do016037.1, Do019055.1, Do013847.1, Do026540.1, Do029539.1, Do015951.1, Do006320.1, Do014838.1, Do027030.1, Do000515.1,
Do018640.1, Do008133.1, Do000389.1, Do020630.1, Do004851.1, Do028101.1, Do013473.1, Do012966.1, Do029596.1, Do027119.1, Do003912.1, Do003871.1, Do009505.1, Do017620.1, Do005942.1, Do009705.1, Do013263.1, Do016623.1, Do022893.1, Do004101.1, Do018494.1, Do017658.1, Do021040.1, Do010073.1, Do025154.1,
Do007028.1, Do029381.1, Do006217.1, Do010111.1, Do003834.1, Do018935.1, Do009591.1, Do015385.1, Do004136.1, Do008877.1, Do017431.1, Do026523.1, Do025636.1, Do015010.1, Do024520.1, Do023045.1, Do000212.1, Do026700.1, Do015739.1, Do021570.1, Do007410.1, Do028545.1, Do017794.1, Do006489.1, Do019230.1,
Do003298.1, Do001949.1, Do004164.1, Do015367.1, Do004798.1, Do026007.1, Do015980.1, Do017810.1, Do014011.1, Do005644.1, Do001933.1, Do009074.1, Do028552.1, Do018788.1, Do025244.1, Do010079.1, Do026430.1, Do018513.1, Do015580.1, Do009726.1, Do007802.1, Do017210.1, Do017828.1, Do006009.1, Do002294.1,
Do009206.1, Do026082.1, Do016810.1, Do005941.1, Do010583.1, Do006530.1, Do003667.1, Do020920.1, Do027628.1, Do020716.1, Do006355.1, Do023911.1, Do015604.1, Do029331.1, Do007653.1, Do026787.1, Do014471.1, Do022657.1, Do022747.1, Do012310.1, Do007882.1, Do017964.1, Do005624.1, Do022281.1, Do027276.1,
Do009813.1, Do028852.1, Do026297.1, Do007166.1, Do010163.1, Do001520.1, Do022112.1, Do013997.1, Do012766.1, Do017686.1, Do025457.1, Do012594.1, Do030110.1, Do009563.1, Do013253.1, Do003487.1, Do024053.1, Do024363.1, Do026550.1, Do006163.1, Do000560.1, Do023390.1, Do008357.1, Do005066.1, Do007045.1,
Do012350.1, Do029877.1, Do020153.1, Do002938.1, Do025413.1, Do018060.1, Do011095.1, Do019756.1, Do022869.1, Do006265.1, Do015840.1, Do014194.1, Do004165.1, Do015248.1, Do000614.1, Do018642.1, Do003312.1, Do015798.1, Do017369.1, Do001827.1, Do019843.1, Do002213.1, Do020380.1, Do022223.1, Do012044.1,
Do020051.1, Do028164.1, Do004765.1, Do003400.1, Do025957.1, Do009404.1, Do005938.1, Do018381.1, Do008064.1, Do023627.1, Do020837.1, Do008709.1, Do019514.1, Do013070.1, Do002050.1, Do003745.1, Do016275.1, Do015779.1, Do020159.1, Do026949.1, Do001998.1, Do001161.1, Do002150.1, Do023562.1, Do008892.1,
Do022390.1, Do016123.1, Do004670.1, Do004833.1, Do010689.1, Do025528.1, Do000439.1, Do003420.1, Do014984.1, Do027873.1, Do024637.1, Do010720.1, Do020657.1, Do014755.1, Do011933.1, Do012168.1, Do028385.1, Do002649.1, Do010682.1, Do015620.1, Do023482.1, Do006940.1, Do014848.1, Do027697.1, Do020465.1,
Do007227.1, Do017730.1, Do014664.1, Do010391.1, Do010447.1, Do028941.1, Do006610.1, Do009333.1, Do026511.1, Do019555.1, Do004354.1, Do029293.1, Do012431.1, Do011942.1, Do024090.1, Do027443.1, Do026114.1, Do004985.1, Do002691.1, Do016336.1, Do022963.1, Do009564.1, Do008952.1, Do029214.1, Do000773.1,
Do007353.1, Do010308.1, Do009372.1, Do018942.1, Do000762.1, Do028657.1, Do025339.1, Do003511.1, Do005463.1, Do010172.1, Do007585.1, Do011683.1, Do026763.1, Do014928.1, Do015867.1, Do018583.1, Do011494.1, Do001253.1, Do012122.1, Do000332.1, Do024428.1, Do025778.1, Do012862.1, Do009601.1, Do012141.1,
Do007869.1, Do024040.1, Do014171.1, Do014191.1, Do007117.1, Do009763.1, Do008711.1, Do006568.1, Do002830.1, Do021636.1, Do005303.1, Do026447.1, Do005889.1, Do002493.1, Do020246.1, Do007332.1, Do009964.1, Do023055.1, Do016846.1, Do018679.1, Do001385.1, Do029862.1, Do026866.1, Do025016.1, Do020208.1,
Do016032.1, Do013596.1, Do010924.1, Do024280.1, Do015695.1, Do023421.1, Do013615.1, Do013837.1, Do022973.1, Do017631.1, Do024900.1, Do022844.1, Do016910.1, Do003656.1, Do007436.1, Do012946.1, Do011228.1, Do000291.1, Do024774.1, Do003397.1, Do013567.1, Do006545.1, Do006455.1, Do023589.1, Do008526.1,
Do029785.1, Do019399.1, Do029831.1, Do012313.1, Do008925.1, Do028172.1, Do014550.1, Do010076.1, Do017633.1, Do027514.1, Do005041.1, Do028559.1, Do008597.1, Do003917.1, Do018937.1, Do012403.1, Do016729.1, Do018774.1, Do005188.1, Do008981.1, Do022222.1, Do013883.1, Do006584.1, Do024544.1, Do012959.1,
Do000866.1, Do027226.1, Do027407.1, Do013608.1, Do025748.1, Do012823.1, Do004253.1, Do013460.1, Do024038.1, Do027285.1, Do015877.1, Do026090.1, Do005107.1, Do001824.1, Do006189.1, Do019448.1, Do003115.1, Do002033.1, Do016396.1, Do007771.1, Do024507.1, Do007858.1, Do024419.1, Do012323.1, Do003900.1,
Do020085.1, Do007553.1, Do021178.1, Do016284.1, Do000325.1, Do015195.1, Do013069.1, Do027923.1, Do002132.1, Do017226.1, Do029771.1, Do010329.1, Do013409.1, Do019728.1, Do011990.1, Do029544.1, Do005287.1, Do005933.1
